Pathway: Nicotinate and nicotinamide metabolism - Actinoplanes friuliensis
KEGG pathway afs00760
Organism: Actinoplanes friuliensis (Prokaryotes > Bacteria > Actinomycetota > Actinoplanes)
Projected from a reference pathway through KEGG orthologs, so not all of it need apply to this organism.
Class: Metabolism > Metabolism of cofactors and vitamins

NAD biosynthesis, aspartate => quinolinate => NAD (module M00115, complete in this genome):
Step 1: L-Aspartate => Iminoaspartate. L-Aspartate + Oxygen <=> Iminoaspartate + Hydrogen peroxide (R00481, EC 1.4.3.16). Catalysed by L-aspartate oxidase: AFR_41380.
Step 2: Iminoaspartate => Quinolinate. Quinolinate + 2 H2O + Orthophosphate <=> Iminoaspartate + Glycerone phosphate (R04292, EC 2.5.1.72). Catalysed by quinolinate synthase: AFR_09350.
Step 3: Quinolinate => Nicotinate D-ribonucleotide. Nicotinate D-ribonucleotide + Diphosphate + CO2 <=> Quinolinate + 5-Phospho-alpha-D-ribose 1-diphosphate (R03348, EC 2.4.2.19). Catalysed by nicotinate-nucleotide pyrophosphorylase (carboxylating): AFR_41375.
Step 4: Nicotinate D-ribonucleotide <=> Deamino-NAD+. ATP + Nicotinate D-ribonucleotide <=> Diphosphate + Deamino-NAD+ (R03005, EC 2.7.7.1, 2.7.7.18). Catalysed by nicotinate-nucleotide adenylyltransferase: AFR_07720; HTH-type transcriptional regulator, transcriptional repressor of NAD biosynthesis genes: AFR_02320.
Step 5: Deamino-NAD+ => NAD+. ATP + Deamino-NAD+ + L-Glutamine + H2O <=> AMP + Diphosphate + NAD+ + L-Glutamate (R00257, EC 6.3.5.1). Catalysed by NAD+ synthase (glutamine-hydrolysing): AFR_09040.

Further reactions:
  Maleamate => Maleic acid. Maleic acid + Ammonia <=> Maleamate + H2O (R03540, EC 3.5.1.107). Catalysed by maleamate amidohydrolase: AFR_17595.
  Succinate semialdehyde => Succinate. Succinate semialdehyde + NAD+ + H2O <=> Succinate + NADH + H+ (R00713, EC 1.2.1.16). Catalysed by succinate-semialdehyde dehydrogenase / glutarate-semialdehyde dehydrogenase: gabD1 (AFR_28360), AFR_15755.
  Succinate semialdehyde => Succinate. Succinate semialdehyde + NADP+ + H2O <=> Succinate + NADPH + H+ (R00714, EC 1.2.1.16, 1.2.1.79). Catalysed by succinate-semialdehyde dehydrogenase / glutarate-semialdehyde dehydrogenase: gabD1, AFR_15755.
  Nicotinate D-ribonucleotide <=> Nicotinate. Nicotinate D-ribonucleotide + Diphosphate + ADP + Orthophosphate <=> Nicotinate + 5-Phospho-alpha-D-ribose 1-diphosphate + ATP + H2O + H+ (R01724, EC 6.3.4.21). Catalysed by nicotinate phosphoribosyltransferase: AFR_06315.
  Nicotinate D-ribonucleotide => Nicotinate D-ribonucleoside. Nicotinate D-ribonucleotide + H2O <=> Nicotinate D-ribonucleoside + Orthophosphate (R03346, EC 3.1.3.5). Catalysed by 5'-nucleotidase: AFR_05065, AFR_42125; 5'-nucleotidase: AFR_11060; 5'/3'-nucleotidase: AFR_08595.
  Nicotinate D-ribonucleoside <=> Nicotinate. Nicotinate D-ribonucleoside + Orthophosphate <=> Nicotinate + alpha-D-Ribose 1-phosphate + H+ (R02295, EC 2.4.2.1). Catalysed by purine-nucleoside phosphorylase: deoD (AFR_41880).
  Deamino-NAD+ => Nicotinate D-ribonucleotide. Deamino-NAD+ + H2O <=> AMP + Nicotinate D-ribonucleotide (R03004, EC 3.6.1.22). Catalysed by NAD+ diphosphatase: AFR_38390.
  Nicotinamide => Nicotinate. Nicotinamide + H2O <=> Nicotinate + Ammonia (R01268, EC 3.5.1.19). Catalysed by nicotinamidase/pyrazinamidase: AFR_06310.
  NAD+ => Nicotinamide D-ribonucleotide. NAD+ + H2O <=> AMP + Nicotinamide D-ribonucleotide (R00103, EC 3.6.1.22). Catalysed by NAD+ diphosphatase: AFR_38390.
  Nicotinamide D-ribonucleotide <=> NAD+. ATP + Nicotinamide D-ribonucleotide <=> Diphosphate + NAD+ (R00137, EC 2.7.7.1, 2.7.7.18). Catalysed by nicotinate-nucleotide adenylyltransferase: AFR_07720; HTH-type transcriptional regulator, transcriptional repressor of NAD biosynthesis genes: AFR_02320.
  NAD+ => NADP+. ATP + NAD+ <=> ADP + NADP+ (R00104, EC 2.7.1.23). Catalysed by NAD+ kinase: AFR_02920, ppnK (AFR_29940), AFR_33235.
  NAD+ <=> NADP+. NADPH + NAD+ <=> NADP+ + NADH (R00112, EC 1.6.1.1). Catalysed by NAD(P) transhydrogenase: AFR_01160.
  NAD+ => Nicotinamide. NAD+ + Histone N6-acetyl-L-lysine + H2O <=> Nicotinamide + Histone-L-lysine + O-Acetyl-ADP-ribose + H+ (R10633, EC 2.3.1.286). Catalysed by NAD-dependent protein deacetylase/lipoamidase: AFR_22815.
  NAD+ => Nicotinamide. NAD+ + Protein N6-acetyl-L-lysine + H2O <=> Nicotinamide + Protein lysine + O-Acetyl-ADP-ribose + H+ (R10634, EC 2.3.1.286). Catalysed by NAD-dependent protein deacetylase/lipoamidase: AFR_22815.
  Nicotinamide D-ribonucleotide => Nicotinate D-ribonucleotide. Nicotinamide D-ribonucleotide + H2O <=> Nicotinate D-ribonucleotide + Ammonia (R02322, EC 3.5.1.42). Catalysed by nicotinamide-nucleotide amidase: AFR_35800.
  Nicotinamide D-ribonucleotide => Nicotinamide-beta-riboside. Nicotinamide D-ribonucleotide + H2O <=> Nicotinamide-beta-riboside + Orthophosphate (R02323, EC 3.1.3.5). Catalysed by 5'-nucleotidase: AFR_05065, AFR_42125; 5'-nucleotidase: AFR_11060; 5'/3'-nucleotidase: AFR_08595.
  Nicotinamide-beta-riboside <=> Nicotinamide. Nicotinamide-beta-riboside + Orthophosphate <=> Nicotinamide + alpha-D-Ribose 1-phosphate (R02294, EC 2.4.2.1). Catalysed by purine-nucleoside phosphorylase: deoD.
  Nicotinamide-beta-riboside => Nicotinamide D-ribonucleotide. ATP + Nicotinamide-beta-riboside <=> ADP + Nicotinamide D-ribonucleotide (R02324, EC 2.7.1.22). Catalysed by HTH-type transcriptional regulator, transcriptional repressor of NAD biosynthesis genes: AFR_02320.

Modules complete in this genome:
  NAD biosynthesis, aspartate => quinolinate => NAD (M00115)
